Organism: Lonicera japonica
Source: MapMan bin assignment (PLAZA 5.0)

Genes assigned to this bin (1):
- Lj9C481T20

MapMan bin: Cell cycle organisation > mitosis and meiosis > meiotic recombination > meiotic crossover > RTR Holliday junction dissolution complex > non-catalytic component RMI1
Identifier: 13.3.5.5.3.3
Parent bin: Cell cycle organisation > mitosis and meiosis > meiotic recombination > meiotic crossover > RTR Holliday junction dissolution complex
